Peroxisomal fatty acid beta-oxidation in Colletotrichum sidae

Class: Lipid metabolism. Proteins placed by automatic annotation (unreviewed entries).

Member: acyl-CoA oxidase (EC 1.3.3.6). Genes: ACX1 (C8034_v005585, A0A4R8T6B0)
  a 2,3-saturated acyl-CoA + O2 = a (2E)-enoyl-CoA + H2O2 [RHEA:38959]
